Photosynthesis > photophosphorylation > ATP synthase complex > membrane CF0 subcomplex > subunit b
Brassica rapa, MapMan bin assignment (PLAZA 5.0)

Identifier: 1.1.9.1.2
Parent bin: Photosynthesis > photophosphorylation > ATP synthase complex > membrane CF0 subcomplex

Genes assigned to this bin (6):
- BraSC140t45592Z
- BraSC140t45595Z
- BraSC140t45611Z
- BraSC143t45677Z
- BraSC151t45691Z
- BraSC179t45790Z
